Molybdopterin biosynthesis in Leptothermofonsia sichuanensis E412

Genome GCF_019891175.1 (Cyanobacteriota); 10 of 12 orthologous groups present.

- ModA, ABC-type molybdate transport system, periplasmic component (COG0725): J5X98_RS25745 (WP_223047845.1, 273 aa)
- ModB, ABC-type molybdate transport system, permease component (COG4149): J5X98_RS25750 (WP_223047846.1, 260 aa)
- MoaA, GTP 3',8-cyclase MoaA (COG2896; EC 4.1.99.22): J5X98_RS09720 (WP_223050655.1, 329 aa)
- MoaC, Molybdenum cofactor biosynthesis enzyme MoaC (COG0315; EC 4.6.1.17): J5X98_RS21585 (WP_223047145.1, 186 aa)
- MoaE, Molybdopterin synthase catalytic subunit MoaE (COG0314; EC 2.8.1.12): J5X98_RS13145 (WP_223050378.1, 161 aa)
- MoaD, Molybdopterin synthase sulfur carrier subunit MoaD (COG1977; EC 2.8.1.12): J5X98_RS09420 (WP_223049756.1, 101 aa), J5X98_RS18460 (WP_223046645.1, 91 aa)
- MobA, Molybdopterin-guanine dinucleotide biosynthesis protein A (COG0746; EC 2.7.7.77): J5X98_RS03480 (WP_223048771.1, 200 aa)
- ThiF, Molybdopterin biosynthesis adenylyltransferase (COG0476; EC 2.7.7.80): J5X98_RS14275 (WP_223045951.1, 265 aa), J5X98_RS19760 (WP_223046840.1, 391 aa)
- MoeA, Molybdopterin Mo-transferase (COG0303; EC 2.10.1.1): J5X98_RS08920 (WP_223049679.1, 431 aa)
- MoaB, Molybdopterin adenylyltransferase MoaB/MogA (COG0521; EC 2.7.7.75): J5X98_RS11995 (WP_223050186.1, 168 aa)
Not found in this genome: ModC (COG4148), MobB (COG1763)
